Dietary fiber binding in Haemonchus contortus
Subsystem of Haecon_GEMv0.1 (haecon-GEM), a genome-scale metabolic model of Haemonchus contortus. It holds 12 reactions.

reaction | equation | compartment | EC | gene rule | PMID
Binding of Betaglucans with Glycocholate | glycocholate + Beta-Glucans => Beta Glucan-Glycocholate Complex | extracellular | - | - | 19119839, 19337540, 17251929
Binding of Betaglucans with Taurocholate | taurocholate + Beta-Glucans => Beta Glucan-Taurocholic Acid Complex | extracellular | - | - | 19119839, 19337540, 17251929
Binding of Betaglucans with Taurodeoxycholate | Beta-Glucans + taurodeoxycholate => Beta Glucan-Taurodeoxycholic Acid Complex | extracellular | - | - | 19119839, 19337540, 17251929
Binding of Guar Gums with Deoxyxholic Acid | 3alpha,12alpha-dihydroxy-5beta-cholanate + Gums => Guar Gum-Deoxyxholic Acid Complex | extracellular | - | - | 21611850, 7825524
Binding of Guar Gums with Glycocholate | glycocholate + Gums => Guar Gum-Glycocholate Complex | extracellular | - | - | 21611850, 7825524
Binding of Guar Gums with Taurocholate | taurocholate + Gums => Guar Gum-Taurocholic Acid Complex | extracellular | - | - | 21611850, 7825524
Binding of Pectins with Deoxycholic Acid | H+ + 3alpha,12alpha-dihydroxy-5beta-cholanate + Pectin => Pectin-Deoxycholic Acid Complex | extracellular | - | - | 16925468, 12537466, 9808647
Binding of Pectins with Glycocholate | glycocholate + H+ + Pectin => Pectin-Glycocholate Complex | extracellular | - | - | 16925468, 12537466, 9808647
Binding of Pectins with Taurocholate | H+ + taurocholate + Pectin => Pectin-Taurocholic Acid Complex | extracellular | - | - | 16925468, 12537466, 9808647
Binding of Psyllium with Glycocholate | glycocholate + Psyllium => Psillium-Glycocholic Acid Complex | extracellular | - | - | -
Binding of Psyllium with Taurocholate | taurocholate + Psyllium => Psyllium-Taurocholic Acid Complex | extracellular | - | - | -
Binding of Psyllium with Taurodeoxycholate | taurodeoxycholate + Psyllium => Psyllium-Taurodeoxycholic Acid Complex | extracellular | - | - | -